Acetyl-CoA biosynthesis in Propionicimonas paludicola

Class: Metabolic intermediate biosynthesis. Proteins placed by automatic annotation (unreviewed entries).

Sub-pathway: acetyl-CoA from acetate
Step 1 of 2: acetate kinase (EC 2.7.2.1). Genes: ackA (ATK74_2839, A0A2A9CW64)
  acetate + ATP = acetyl phosphate + ADP [RHEA:11352]
Step 2 of 2: phosphate acetyltransferase (EC 2.3.1.8). Genes: ATK74_2840 (A0A2A9CVT6)
  acetyl-CoA + phosphate = acetyl phosphate + CoA [RHEA:19521]
